Complex: Predicted complex ARHGEF18-MAGEE2-MSR1
Organism: Homo sapiens
Complex Portal accession: CPX-23436

Components:
MSR1 (Macrophage scavenger receptor types I and II, UniProt P21757)
ARHGEF18 (Rho guanine nucleotide exchange factor 18, UniProt Q6ZSZ5)
MAGEE2 (Melanoma-associated antigen E2, UniProt Q8TD90)

hu.MAP: huMAP3_14225.1
Evidence: machine learning method evidence used in automatic assertion (ECO:0008004)